Organism: Dufourea novaeangliae. Proteins placed by automatic annotation (unreviewed entries).

Member: diphosphomevalonate decarboxylase (EC 4.1.1.33). Genes: WN55_09161 (A0A154PAK3)
  (R)-5-diphosphomevalonate + ATP = isopentenyl diphosphate + ADP + CO2 + phosphate [RHEA:23732]

Pathway: cholesterol biosynthesis (steroid biosynthesis) in Dufourea novaeangliae.
